Clusters of the STRING functional association network
Organism: Trifolium pratense
Each line gives the genes, then the name.

L195_g058703, L195_g050994, L195_g052538, L195_g056064, L195_g028446, L195_g031002, L195_g036068, L195_g042724, L195_g043654, L195_g019611, L195_g022177, L195_g023402, L195_g026910, L195_g001984, L195_g004382, L195_g004823 -> Proton-transporting ATP synthase complex, catalytic core F(1)
L195_g058703, L195_g050994, L195_g052538, L195_g031002, L195_g036068, L195_g019611, L195_g022177, L195_g026910, L195_g001984, L195_g004823 -> Proton-transporting ATP synthase complex, catalytic core F(1)
L195_g052538, L195_g031002, L195_g036068, L195_g019611, L195_g022177 -> Proton-transporting ATP synthase complex, catalytic core F(1)
L195_g058703, L195_g050994, L195_g026910, L195_g001984, L195_g004823 -> Mixed, incl. ATP synthesis, and ATPase, OSCP/delta subunit, conserved site
L195_g056064, L195_g028446, L195_g042724, L195_g043654, L195_g023402 -> Proton-transporting ATP synthase complex, catalytic core F(1)
L195_g057174, L195_g029530, L195_g036470, L195_g001359, L195_g012420 -> Proton motive force-driven mitochondrial ATP synthesis, and ATP synthase, F1 complex, alpha subunit
L195_g021837, L195_g051859, L195_g052726, L195_g053123, L195_g054667, L195_g063157, L195_g027204, L195_g027237, L195_g033631, L195_g036725, L195_g038683, L195_g039531, L195_g045640, L195_g045899, L195_g046898, L195_g016685, L195_g018437, L195_g019511, L195_g020869, L195_g020909, L195_g022289, L195_g023978, L195_g000062, L195_g000444, L195_g001669, L195_g002392, L195_g004060, L195_g004115, L195_g004174, L195_g004319, L195_g006332, L195_g006392, L195_g006866, L195_g006922, L195_g010395, L195_g012180 -> Insulin receptor recycling
L195_g021837, L195_g051859, L195_g052726, L195_g053123, L195_g054667, L195_g063157, L195_g027237, L195_g033631, L195_g036725, L195_g038683, L195_g039531, L195_g045899, L195_g046898, L195_g016685, L195_g018437, L195_g019511, L195_g020869, L195_g020909, L195_g023978, L195_g000062, L195_g000444, L195_g001669, L195_g004060, L195_g004174, L195_g004319, L195_g006332, L195_g006392, L195_g006866, L195_g006922, L195_g010395, L195_g012180 -> Insulin receptor recycling
L195_g021837, L195_g051859, L195_g052726, L195_g054667, L195_g063157, L195_g039531, L195_g045899, L195_g046898, L195_g016685, L195_g018437, L195_g019511, L195_g020869, L195_g023978, L195_g000444, L195_g001669, L195_g004060, L195_g004174, L195_g004319, L195_g006332, L195_g006392, L195_g006866, L195_g006922, L195_g010395, L195_g012180 -> Proton-transporting V-type ATPase complex
L195_g021837, L195_g051859, L195_g052726, L195_g054667, L195_g063157, L195_g039531, L195_g045899, L195_g046898, L195_g016685, L195_g019511, L195_g023978, L195_g000444, L195_g001669, L195_g006866 -> Proton-transporting V-type ATPase complex
L195_g021837, L195_g054667, L195_g016685, L195_g023978, L195_g000444 -> ATP synthase subunit C, and V-type ATPase subunit E, C-terminal domain superfamily
L195_g052726, L195_g063157, L195_g039531, L195_g019511, L195_g001669 -> Vacuolar proton-transporting V-type ATPase, V1 domain, and Vacuolar (H+)-ATPase G subunit
L195_g018437, L195_g020869, L195_g004060, L195_g004174, L195_g004319, L195_g006332, L195_g006392, L195_g006922, L195_g010395, L195_g012180 -> Proton-transporting V-type ATPase complex
L195_g018437, L195_g020869, L195_g004060, L195_g004319, L195_g010395 -> V-ATPase proteolipid subunit, and Vacuolar (H+)-ATPase G subunit
L195_g053123, L195_g027237, L195_g033631, L195_g036725, L195_g038683, L195_g000062 -> Vacuolar proton-transporting V-type ATPase, V1 domain, and V-ATPase proteolipid subunit C, eukaryotic
L195_g058640, L195_g040521, L195_g044465, L195_g045574, L195_g046722, L195_g014971, L195_g018416, L195_g020281, L195_g024082, L195_g001102, L195_g001862 -> Pyrophosphate hydrolysis, and P-type proton-exporting transporter activity
L195_g045574, L195_g014971, L195_g018416, L195_g001102, L195_g001862 -> Inorganic pyrophosphatase, and Proanthocyanidin biosynthetic process
L195_g049619, L195_g054556, L195_g054874, L195_g057029, L195_g027026, L195_g032984, L195_g026193, L195_g037318, L195_g041026, L195_g047054, L195_g019981, L195_g020383, L195_g021783, L195_g021767, L195_g003527, L195_g010249, L195_g011670, L195_g011810, L195_g011857, L195_g013524, L195_g014807 -> Peptidyl-arginine N-methylation, and Protein ICln/Lot5/Saf5
L195_g054874, L195_g057029, L195_g032984, L195_g037318, L195_g047054, L195_g019981, L195_g020383, L195_g021783, L195_g021767, L195_g010249, L195_g014807 -> Peptidyl-arginine N-methylation, and Protein ICln/Lot5/Saf5
L195_g050562, L195_g034068, L195_g045275, L195_g015476, L195_g017566, L195_g018418, L195_g021244, L195_g024426, L195_g000063, L195_g000207, L195_g002101, L195_g002102, L195_g005624, L195_g006799, L195_g006950, L195_g009574, L195_g010982, L195_g014260, L195_g014634 -> ATPase-coupled intramembrane lipid transporter activity, and CDC50/LEM3 family
L195_g032984, L195_g037318, L195_g019981, L195_g020383, L195_g010249, L195_g014807 -> PRMT5 arginine-N-methyltransferase, and Methylosome
L195_g034068, L195_g045275, L195_g015476, L195_g017566, L195_g018418, L195_g021244, L195_g024426, L195_g000207, L195_g002101, L195_g002102, L195_g005624, L195_g006950, L195_g010982, L195_g014634 -> CDC50/LEM3 family, and ATPase-coupled intramembrane lipid transporter activity
L195_g034068, L195_g021244, L195_g024426, L195_g006950, L195_g014634 -> Flippase activity, and LEM3 (ligand-effect modulator 3) family / CDC50 family
L195_g045275, L195_g015476, L195_g018418, L195_g002102, L195_g010982 -> LEM3 (ligand-effect modulator 3) family / CDC50 family, and P-type ATPase, subfamily IV
L195_g049377, L195_g051170, L195_g061629, L195_g053940, L195_g055911, L195_g057630, L195_g027176, L195_g027945, L195_g028465, L195_g030254, L195_g031917, L195_g033613, L195_g034251, L195_g034489, L195_g034568, L195_g035626, L195_g035982, L195_g038669, L195_g041572, L195_g042959, L195_g043470, L195_g046316, L195_g016524, L195_g017267, L195_g017494, L195_g017449, L195_g018610, L195_g024309, L195_g025129, L195_g025639, L195_g026849, L195_g001032, L195_g001749, L195_g002659, L195_g004156, L195_g005171, L195_g005475, L195_g006264, L195_g007187, L195_g009862, L195_g010754, L195_g010842, L195_g011617, L195_g012086, L195_g012326, L195_g012866, L195_g012943, L195_g013188, L195_g014321 -> P-type calcium transporter activity, and Calcium/proton exchanger
L195_g049377, L195_g051170, L195_g053940, L195_g055911, L195_g027176, L195_g027945, L195_g028465, L195_g030254, L195_g031917, L195_g033613, L195_g034251, L195_g034489, L195_g035626, L195_g035982, L195_g038669, L195_g041572, L195_g043470, L195_g046316, L195_g017267, L195_g017494, L195_g017449, L195_g018610, L195_g024309, L195_g025129, L195_g025639, L195_g001032, L195_g001749, L195_g002659, L195_g004156, L195_g005171, L195_g005475, L195_g007187, L195_g010754, L195_g010842, L195_g011617, L195_g012866, L195_g012943 -> P-type calcium transporter activity, and Calcium/proton exchanger
L195_g049377, L195_g051170, L195_g053940, L195_g027945, L195_g028465, L195_g030254, L195_g031917, L195_g033613, L195_g034251, L195_g034489, L195_g035982, L195_g038669, L195_g043470, L195_g017494, L195_g017449, L195_g018610, L195_g024309, L195_g025129, L195_g025639, L195_g001032, L195_g001749, L195_g002659, L195_g004156, L195_g005475, L195_g007187, L195_g010754, L195_g010842, L195_g011617, L195_g012866, L195_g012943 -> P-type calcium transporter activity, and Stem cell differentiation
L195_g049377, L195_g051170, L195_g027945, L195_g028465, L195_g030254, L195_g034251, L195_g034489, L195_g035982, L195_g038669, L195_g043470, L195_g017449, L195_g024309, L195_g025129, L195_g001032, L195_g001749, L195_g004156, L195_g005475, L195_g007187, L195_g010754, L195_g010842, L195_g011617, L195_g012943 -> P-type calcium transporter activity
L195_g049377, L195_g051170, L195_g027945, L195_g028465, L195_g030254, L195_g034251, L195_g034489, L195_g035982, L195_g043470, L195_g017449, L195_g024309, L195_g025129, L195_g001032, L195_g004156, L195_g010754, L195_g010842, L195_g011617 -> P-type calcium transporter activity
L195_g049377, L195_g027945, L195_g028465, L195_g030254, L195_g034251, L195_g034489, L195_g035982, L195_g017449, L195_g024309, L195_g025129, L195_g001032, L195_g010754 -> P-type calcium transporter activity
L195_g049377, L195_g027945, L195_g028465, L195_g035982, L195_g017449, L195_g024309, L195_g025129 -> P-type calcium transporter activity
L195_g031917, L195_g033613, L195_g018610, L195_g025639, L195_g012866 -> Mixed, incl. Gdt1 family, and Calcium/proton exchanger CAX-like
L195_g027176, L195_g035626, L195_g041572, L195_g046316, L195_g005171 -> Calcium/proton exchanger
L195_g054874, L195_g057029, L195_g047054, L195_g021783, L195_g021767 -> Protein ICln/Lot5/Saf5, and PRMT5 TIM barrel domain
L195_g034568, L195_g016524, L195_g026849, L195_g006264, L195_g012086, L195_g014321 -> Molybdate transporter 1/2, and P-type ATPase, subfamily IIB
L195_g025507, L195_g005063, L195_g006555, L195_g007150, L195_g011379 -> Potassium transport, and P-type ATPase, subfamily IIIA
L195_g032269, L195_g045239, L195_g016151, L195_g017463, L195_g000472, L195_g007222, L195_g008572, L195_g009283, L195_g013580, L195_g013811, L195_g014063 -> Potassium ion antiporter activity
L195_g000472, L195_g007222, L195_g009283, L195_g013580, L195_g013811, L195_g014063 -> Cation/H+ exchanger, CPA1 family, and Proanthocyanidin biosynthetic process
L195_g032269, L195_g045239, L195_g016151, L195_g017463, L195_g008572 -> K(+) efflux antiporter 4/5/6-like, and TrkA-N domain
L195_g059460, L195_g036313, L195_g043023, L195_g045629, L195_g046130, L195_g015225, L195_g016139, L195_g016318, L195_g016675, L195_g018926, L195_g019695, L195_g022059, L195_g023814, L195_g000695, L195_g001968, L195_g002492, L195_g003430, L195_g003613, L195_g004507, L195_g004820, L195_g007767, L195_g008063, L195_g008462, L195_g009691, L195_g011279, L195_g011503, L195_g012132, L195_g012596, L195_g012704, L195_g012884, L195_g014247 -> Cation/H+ exchanger
